1,4-dihydroxy-2-naphthoate biosynthesis in Photorhabdus australis subsp. thailandensis

Class: Quinol/quinone metabolism. Proteins placed by automatic annotation (unreviewed entries).

Sub-pathway: 1,4-dihydroxy-2-naphthoate from chorismate
Step 2 of 7: 2-succinyl-5-enolpyruvyl-6-hydroxy-3-cyclohexene-1-carboxylic-acid synthase (EC 2.2.1.9). Genes: menD (Ppb6_01685, A0A1C0U5B2)
  isochorismate + 2-oxoglutarate + H(+) = 5-enolpyruvoyl-6-hydroxy-2-succinyl-cyclohex-3-ene-1-carboxylate + CO2 [RHEA:25593]
Step 3 of 7: 2-succinyl-6-hydroxy-2,4-cyclohexadiene-1-carboxylate synthase (EC 4.2.99.20). Genes: menH (Ppb6_01684, A0A1C0U585)
  5-enolpyruvoyl-6-hydroxy-2-succinyl-cyclohex-3-ene-1-carboxylate = (1R,6R)-6-hydroxy-2-succinyl-cyclohexa-2,4-diene-1-carboxylate + pyruvate [RHEA:25597]
Step 4 of 7: o-succinylbenzoate synthase (EC 4.2.1.113). Genes: menC (Ppb6_01682, A0A1C0U587)
  (1R,6R)-6-hydroxy-2-succinyl-cyclohexa-2,4-diene-1-carboxylate = 2-succinylbenzoate + H2O [RHEA:10196]
Step 6 of 7: 1,4-dihydroxy-2-naphthoyl-CoA synthase (EC 4.1.3.36). Genes: menB (Ppb6_01683, A0A1C0U583)
  2-succinylbenzoyl-CoA + H(+) = 1,4-dihydroxy-2-naphthoyl-CoA + H2O [RHEA:26562]
Step 7 of 7: 1,4-dihydroxy-2-naphthoyl-CoA hydrolase (EC 3.1.2.28). Genes: ydiI (Ppb6_01480, A0A1C0U641)
  1,4-dihydroxy-2-naphthoyl-CoA + H2O = 1,4-dihydroxy-2-naphthoate + CoA + H(+) [RHEA:26309]
